Pyridoxine 5'-phosphate biosynthesis in Gemmatimonas aurantiaca T-27

Class: Cofactor biosynthesis. Proteins placed by automatic annotation (unreviewed entries).

Sub-pathway: pyridoxine 5'-phosphate from D-erythrose 4-phosphate
Step 5 of 5: pyridoxine 5'-phosphate synthase (EC 2.6.99.2). Genes: pdxJ (GAU_1247, C1A7S9)
  3-amino-2-oxopropyl phosphate + 1-deoxy-D-xylulose 5-phosphate = pyridoxine 5'-phosphate + phosphate + 2 H2O + H(+) [RHEA:15265]
